Organism: Malus domestica
Source: MapMan bin assignment (PLAZA 5.0)

Catalytic subunit LCB1 (2):
MD15G1077700, MD08G1095600

Catalytic subunit LCB2 (2):
MD09G1004800, MD17G1008800

Small regulatory subunit ssSPT (2):
MD03G1065900, MD11G1070700

MapMan bin: Lipid metabolism > sphingolipid biosynthesis > serine C-palmitoyltransferase complex
Identifier: 5.4.1
Parent bin: Lipid metabolism > sphingolipid biosynthesis
Child terms with annotated genes: Lipid metabolism > sphingolipid biosynthesis > serine C-palmitoyltransferase complex > catalytic subunit LCB1 (2); Lipid metabolism > sphingolipid biosynthesis > serine C-palmitoyltransferase complex > catalytic subunit LCB2 (2); Lipid metabolism > sphingolipid biosynthesis > serine C-palmitoyltransferase complex > small regulatory subunit ssSPT (2)
